Zosma8g01730 targets
Zostera marina, PlantRegMap

Method: promoter scan with the factor's binding motif, no further support

Genes with the motif in their promoter (470):
Zosma264g00290, Zosma49g00450, Zosma10g00640, Zosma10g00310, Zosma135g00270, Zosma64g00670, Zosma180g00010, Zosma82g00070, Zosma22g00250, Zosma185g00550, Zosma345g00030, Zosma438g00020, Zosma99g00840, Zosma69g00430, Zosma116g00330, Zosma120g00330, Zosma86g00320, Zosma121g00630, Zosma39g00180, Zosma216g00090, Zosma146g00070, Zosma84g00280, Zosma163g00180, Zosma66g00650, Zosma8g00360,
Zosma31g01100, Zosma19g00440, Zosma136g00220, Zosma21g00470, Zosma84g00470, Zosma193g00380, Zosma55g00270, Zosma122g00740, Zosma11g00900, Zosma79g00080, Zosma41g00040, Zosma152g00070, Zosma159g00520, Zosma183g00190, Zosma10g00190, Zosma84g00460, Zosma82g00060, Zosma80g00250, Zosma30g01090, Zosma174g00360, Zosma33g01310, Zosma58g00530, Zosma156g00220, Zosma200g00130, Zosma136g00140,
Zosma283g00060, Zosma112g00270, Zosma108g00220, Zosma161g00520, Zosma222g00060, Zosma85g00510, Zosma193g00020, Zosma2g00680, Zosma248g00100, Zosma83g00220, Zosma54g00500, Zosma64g00150, Zosma177g00110, Zosma452g00090, Zosma79g00580, Zosma90g00190, Zosma165g00110, Zosma166g00090, Zosma208g00300, Zosma36g00600, Zosma148g00190, Zosma95g00420, Zosma283g00110, Zosma452g00140, Zosma221g00230,
Zosma262g00010, Zosma307g00020, Zosma66g00620, Zosma171g00180, Zosma35g00420, Zosma120g00090, Zosma160g00270, Zosma400g00070, Zosma75g00070, Zosma289g00310, Zosma135g00280, Zosma317g00070, Zosma231g00130, Zosma101g00270, Zosma57g00300, Zosma31g01200, Zosma114g00990, Zosma25g00380, Zosma31g01010, Zosma391g00060, Zosma30g01200, Zosma105g00510, Zosma48g00340, Zosma155g00430, Zosma207g00310,
Zosma22g00100, Zosma111g00170, Zosma22g00900, Zosma50g00590, Zosma20g01190, Zosma7g00060, Zosma24g01450, Zosma281g00050, Zosma154g00260, Zosma288g00110, Zosma5g01700, Zosma277g00100, Zosma1g02120, Zosma31g00395, Zosma4g01550, Zosma13g00760, Zosma110g00300, Zosma4g01460, Zosma125g00260, Zosma63g00080, Zosma231g00180, Zosma246g00180, Zosma13g00180, Zosma393g00080, Zosma401g00050,
Zosma401g00200, Zosma122g00730, Zosma101g00820, Zosma103g00770, Zosma396g00050, Zosma138g00110, Zosma473g00010, Zosma18g00790, Zosma53g00280, Zosma72g00790, Zosma160g00280, Zosma24g00960, Zosma177g00250, Zosma89g00280, Zosma37g00550, Zosma96g00080, Zosma50g00410, Zosma303g00140, Zosma146g00100, Zosma19g01060, Zosma18g00940, Zosma44g01630, Zosma161g00590, Zosma36g00580, Zosma158g00330,
Zosma154g00490, Zosma200g00120, Zosma58g00720, Zosma42g00890, Zosma105g00070, Zosma128g00310, Zosma9g01260, Zosma375g00130, Zosma136g00030, Zosma26g01050, Zosma17g00340, Zosma23g00040, Zosma41g00860, Zosma114g00770, Zosma46g00060, Zosma445g00020, Zosma116g00770, Zosma277g00090, Zosma24g00190, Zosma95g00550, Zosma116g00810, Zosma6g01830, Zosma58g00400, Zosma389g00130, Zosma37g00200,
Zosma100g00010, Zosma37g00540, Zosma69g00620, Zosma167g00170, Zosma375g00060, Zosma97g00750, Zosma139g00390, Zosma97g00450, Zosma259g00170, Zosma132g00030, Zosma38g00360, Zosma80g00220, Zosma136g00250, Zosma81g00930, Zosma76g00140, Zosma13g00220, Zosma64g00880, Zosma135g00330, Zosma43g00140, Zosma19g01350, Zosma107g00430, Zosma324g00120, Zosma86g00070, Zosma19g00710, Zosma60g00120,
Zosma5g02170, Zosma6524g00010, Zosma177g00350, Zosma5g00260, Zosma2g02770, Zosma41g00130, Zosma7g01520, Zosma10g00270, Zosma59g00250, Zosma18g01070, Zosma6g01240, Zosma7889g00010, Zosma97g00440, Zosma69g00070, Zosma6g01840, Zosma120g00340, Zosma475g00030, Zosma55g00240, Zosma21g00430, Zosma105g00500, Zosma28g01120, Zosma25g00560, Zosma561g00010, Zosma76g00390, Zosma19g01470,
Zosma84g00320, Zosma238g00030, Zosma40g00360, Zosma6g01260, Zosma43g00830, Zosma153g00400, Zosma91g00750, Zosma221g00220, Zosma162g00150, Zosma251g00120, Zosma289g00300, Zosma41g00035, Zosma524g00010, Zosma171g00190, Zosma11g00130, Zosma112g00170, Zosma114g00780, Zosma87g00770, Zosma179g00180, Zosma38g01120, Zosma196g00220, Zosma171g00130, Zosma116g00710, Zosma32g00500, Zosma118g00120,
Zosma477g00030, Zosma20g01020, Zosma106g00740, Zosma81g00940, Zosma123g00550, Zosma70g00620, Zosma132g00560, Zosma52g00970, Zosma154g00210, Zosma241g00390, Zosma109g00070, Zosma83g00260, Zosma99g00800, Zosma25g00950, Zosma95g00590, Zosma2g03690, Zosma477g00020, Zosma180g00180, Zosma37g01360, Zosma55g00330, Zosma71g00090, Zosma49g00910, Zosma55g00020, Zosma264g00280, Zosma103g00780,
Zosma17g01110, Zosma524g00020, Zosma109g00360, Zosma24g01440, Zosma58g00730, Zosma17g00670, Zosma283g00180, Zosma545g00050, Zosma7g00500, Zosma62g00190, Zosma155g00270, Zosma11g00240, Zosma55g00630, Zosma35g00820, Zosma193g00210, Zosma120g00100, Zosma31g01350, Zosma199g00130, Zosma11g00790, Zosma139g00300, Zosma105g00490, Zosma114g00090, Zosma38g01100, Zosma17g00440, Zosma31g01190,
Zosma5g00640, Zosma331g00070, Zosma133g00100, Zosma69g00100, Zosma33g00510, Zosma209g00310, Zosma86g00280, Zosma85g01210, Zosma92g00020, Zosma69g01020, Zosma23g00710, Zosma983g00010, Zosma182g00470, Zosma545g00040, Zosma79g00570, Zosma109g00500, Zosma146g00110, Zosma37g00760, Zosma323g00160, Zosma15g01120, Zosma265g00030, Zosma12g00140, Zosma6g01410, Zosma90g00100, Zosma74g00790,
Zosma75g00510, Zosma79g00360, Zosma19g00720, Zosma259g00030, Zosma5g00770, Zosma283g00130, Zosma76g00640, Zosma55g00620, Zosma84g00370, Zosma104g00190, Zosma169g00470, Zosma2g00160, Zosma16g00900, Zosma56g01260, Zosma81g00910, Zosma248g00340, Zosma148g00200, Zosma23g00650, Zosma4g01560, Zosma38g00210, Zosma70g00120, Zosma19g01130, Zosma313g00090, Zosma207g00110, Zosma5g00760,
Zosma221g00120, Zosma37g01350, Zosma18g00270, Zosma193g00250, Zosma166g00190, Zosma392g00020, Zosma88g00740, Zosma186g00150, Zosma49g01090, Zosma53g00630, Zosma105g00590, Zosma122g00540, Zosma18g00150, Zosma573g00090, Zosma277g00130, Zosma99g00640, Zosma5g01710, Zosma18g00770, Zosma349g00110, Zosma44g00690, Zosma74g00960, Zosma65g00150, Zosma222g00050, Zosma4g01570, Zosma288g00280,
Zosma65g00070, Zosma180g00300, Zosma189g00130, Zosma1024g00010, Zosma121g00700, Zosma94g00210, Zosma343g00030, Zosma54g00840, Zosma36g00570, Zosma79g00350, Zosma283g00100, Zosma77g00940, Zosma78g00520, Zosma39g00680, Zosma105g00470, Zosma38g00240, Zosma60g00640, Zosma75g00260, Zosma109g00060, Zosma172g00060, Zosma50g00630, Zosma31g01000, Zosma18g01020, Zosma122g00790, Zosma215g00190,
Zosma38g00720, Zosma258g00240, Zosma209g00410, Zosma251g00110, Zosma261g00090, Zosma1g03080, Zosma89g00270, Zosma48g00640, Zosma50g00070, Zosma54g00720, Zosma57g00770, Zosma222g00040, Zosma69g00080, Zosma166g00180, Zosma116g00060, Zosma174g00400, Zosma78g00920, Zosma151g00070, Zosma244g00090, Zosma209g00190, Zosma63g00060, Zosma83g00460, Zosma17g01120, Zosma199g00120, Zosma128g00110,
Zosma477g00100, Zosma182g00030, Zosma220g00050, Zosma345g00040, Zosma81g01000, Zosma730g00030, Zosma161g00850, Zosma1133g00020, Zosma31g00980, Zosma67g00030, Zosma75g00470, Zosma306g00130, Zosma50g01040, Zosma135g00180, Zosma237g00220, Zosma42g00900, Zosma121g00600, Zosma13g01160, Zosma372g00110, Zosma4g00840, Zosma339g00150, Zosma389g00080, Zosma28g00900, Zosma47g00650, Zosma1g03340,
Zosma50g00060, Zosma255g00110, Zosma573g00020, Zosma133g00590, Zosma345g00210, Zosma275g00060, Zosma128g00100, Zosma259g00160, Zosma8g01130, Zosma27g00310, Zosma54g00640, Zosma338g00130, Zosma122g00420, Zosma43g00710, Zosma246g00130, Zosma445g00030, Zosma82g00530, Zosma270g00020, Zosma83g00510, Zosma41g00310
